One subsystem of EMBL GEMs Nocardia cyriacigeorgica GUH 2, a genome-scale metabolic model of Nocardia cyriacigeorgica GUH 2: 29 reactions and 13 genes.
The model file names no subsystems; reactions are grouped by the subsystem or pathway that their identifiers have in BiGG, VMH, KEGG or MetaCyc, so a group may be only a fragment of its pathway.

- Arsenate + 2 Reduced glutathione => Arsenite + Oxidized glutathione + H2O in the cytosol. Arsenate reductase (EC 1.20.4.1), encoded by WP_014351576.1.
- Enterochelin + UDPglucose => H+ + UDP + Enterobactin monoglycosylated in the cytosol. Glycosyl transferase, no gene assigned.
- UDPglucose + Enterobactin monoglycosylated => H+ + UDP + Salmochelin-S4 in the cytosol. Glycosyl transferase, no gene assigned.
- Reduced FMN + Isethionic acid + O2 => FMN + Glycolaldehyde + H+ + H2O + Sulfite in the cytosol. FMNH2-dependent monooxygenase (EC 1.14.14.5), encoded by WP_014351420.1.
- Reduced FMN + Methanesulfonate + O2 => Formaldehyde + FMN + H+ + H2O + Sulfite in the cytosol. FMNH2-dependent monooxygenase (methanesulfonate) (EC 1.14.14.5), encoded by WP_014351420.1.
- Ethanesulfonate + Reduced FMN + O2 => Acetaldehyde + FMN + H+ + H2O + Sulfite in the cytosol. FMNH2-dependent monooxygenase (ethanesulfonate), encoded by WP_014351420.1.
- Butanesulfonate + Reduced FMN + O2 => Butanal + FMN + H+ + H2O + Sulfite in the cytosol. FMNH2-dependent monooxygenase (butanesulfonate) (EC 1.14.14.5), encoded by WP_014351420.1.
- Reduced FMN + O2 + Sulfoacetate => FMN + Glyoxylate + H+ + H2O + Sulfite in the cytosol. FMNH2-dependent monooxygenase (sulfoacetate), encoded by WP_014351420.1.
- Enterochelin [periplasm] + H+ [periplasm] => H+ [cytosol] + Enterochelin [extracellular space]. Enterochelin transport (secretion periplasm), encoded by WP_014348900.1.
- 4 Fe2+ + 4 H+ + O2 => 4 Fe3+ + 2 H2O in the periplasm. Ferroxidase (EC 1.16.3.1), encoded by WP_048833257.1.
- ATP [cytosol] + H2O [cytosol] + Magnesium [periplasm] => ADP [cytosol] + H+ [cytosol] + Magnesium [cytosol] + Phosphate [cytosol]. Magnesium (Mg+2) ABC transporter (ubtake, periplasm) (EC 3.6.3.2), encoded by WP_014349999.1 or WP_014352281.1.
- Mn2+ [cytosol] + H+ [periplasm] => H+ [cytosol] + Mn2+ [periplasm]. Manganese (Mn+2) transport out via proton antiport (periplasm), encoded by WP_048833890.1.
- Nitrous oxide [periplasm] <=> Nitrous oxide [cytosol]. Nitrious oxide transport (diffusion), spontaneous (no gene).
- Sodium [cytosol] + 2 H+ [periplasm] => 2 H+ [cytosol] + Sodium [periplasm]. Sodium proton antiporter (H:NA is 2) (periplasm), encoded by WP_014350314.1.
- Sodium [cytosol] + H+ [periplasm] => H+ [cytosol] + Sodium [periplasm]. Sodium transport out via proton antiport (cytoplasm to periplasm), encoded by WP_048833721.1.
- Ammonium [periplasm] <=> Ammonium [cytosol]. Ammonia reversible transport (periplasm), spontaneous (no gene).
- O2 [periplasm] <=> O2 [cytosol]. O2 transport via diffusion (periplasm), spontaneous (no gene).
- H+ [periplasm] + Salmochelin-S4 [periplasm] => H+ [cytosol] + Salmochelin-S4 [extracellular space]. Salmochelin S4 transport secretion periplasm, no gene assigned.
- Cadmium [cytosol] + H+ [periplasm] => H+ [cytosol] + Cadmium [periplasm]. Cadmium (Cd+2) transport out via proton antiport (periplasm), encoded by WP_048833890.1.
- Cadmium [periplasm] => Cadmium [cytosol]. Cadmium (+2) transport in via permease (no H+), no gene assigned.
- ATP [cytosol] + Co2+ [cytosol] + H2O [cytosol] => ADP [cytosol] + H+ [cytosol] + Phosphate [cytosol] + Co2+ [periplasm]. Cobalt (Co+2) ABC transporter (periplasm), encoded by WP_014351393.1.
- Co2+ [periplasm] => Co2+ [cytosol]. Cobalt transport in via permease (no H+), no gene assigned.
- Co2+ [cytosol] + H+ [periplasm] => H+ [cytosol] + Co2+ [periplasm]. Cobalt (Co+2) transport out via proton antiport (periplasm), encoded by WP_048833890.1.
- H+ [periplasm] + Potassium [periplasm] => H+ [cytosol] + Potassium [cytosol]. Potassium transport in via proton symport (periplasm), encoded by WP_014350322.1 or WP_048833501.1.
- Potassium [cytosol] + H+ [periplasm] => H+ [cytosol] + Potassium [periplasm]. Potassium transport out via proton antiport (periplasm), encoded by WP_014351880.1.
- Nickel [cytosol] + H+ [periplasm] => H+ [cytosol] + Nickel [periplasm]. Nickle (Ni+2) transport out via proton antiport (periplasm), encoded by WP_048833890.1.
- Nickel [periplasm] => Nickel [cytosol]. Nickel (+2) transport in via permease (no H+), no gene assigned.
- Zinc [cytosol] + H+ [periplasm] => H+ [cytosol] + Zinc [periplasm]. Zinc (Zn+2) transport out via proton antiport (periplasm), encoded by WP_048833890.1.
- Zinc [periplasm] => Zinc [cytosol]. Zinc transport in via permease (no H+), no gene assigned.

Genes: WP_014351576.1, WP_048833890.1, WP_014351393.1, WP_014351420.1, WP_014348900.1, WP_048833257.1, WP_014350322.1, WP_048833501.1, WP_014351880.1, WP_014349999.1, WP_014352281.1, WP_014350314.1, WP_048833721.1

Subsystem: Inorganic Ion Transport and Metabolism